L-methionine biosynthesis via salvage pathway in Algicella marina

Class: Amino-acid biosynthesis. Proteins placed by automatic annotation (unreviewed entries).

Sub-pathway: S-methyl-5-thio-alpha-D-ribose 1-phosphate from S-methyl-5'-thioadenosine (phosphorylase route)
Step 1 of 1: S-methyl-5'-thioadenosine phosphorylase (EC 2.4.2.28). Genes: mtnP (GO499_10955, A0A6P1T2F9)
  S-methyl-5'-thioadenosine + phosphate = 5-(methylsulfanyl)-alpha-D-ribose 1-phosphate + adenine [RHEA:11852]
